Organism: Pelistega europaea. Proteins placed by automatic annotation (unreviewed entries).

Member: glycine hydroxymethyltransferase (EC 2.1.2.1). Genes: glyA (HKX40_03865, A0A7Y4L994)
  (6R)-5,10-methylene-5,6,7,8-tetrahydrofolate + glycine + H2O = (6S)-5,6,7,8-tetrahydrofolate + L-serine [RHEA:15481]
Member: methylenetetrahydrofolate reductase (NADH) (EC 1.5.1.54); methylenetetrahydrofolate reductase [NAD(P)H] (EC 1.5.1.20). Genes: metF (HKX40_09630, A0A7Y4LBC6)
  (6S)-5-methyl-5,6,7,8-tetrahydrofolate + NAD(+) = (6R)-5,10-methylene-5,6,7,8-tetrahydrofolate + NADH + H(+) [RHEA:19821]
Member: formate--tetrahydrofolate ligase (EC 6.3.4.3). Genes: fhs (HKX40_08065, A0A7Y4LAS2)
  (6S)-5,6,7,8-tetrahydrofolate + formate + ATP = (6R)-10-formyltetrahydrofolate + ADP + phosphate [RHEA:20221]
Member: methylenetetrahydrofolate dehydrogenase (NADP(+)) (EC 1.5.1.5); methenyltetrahydrofolate cyclohydrolase (EC 3.5.4.9). Genes: folD (HKX40_02775, A0A7Y4L8S9)
  (6R)-5,10-methylene-5,6,7,8-tetrahydrofolate + NADP(+) = (6R)-5,10-methenyltetrahydrofolate + NADPH [RHEA:22812]
  (6R)-5,10-methenyltetrahydrofolate + H2O = (6R)-10-formyltetrahydrofolate + H(+) [RHEA:23700]

Pathway: tetrahydrofolate interconversion (one-carbon metabolism) in Pelistega europaea.
